Organism: Desulfobacca acetoxidans DSM 11109, genome GCF_000195295.1 (Thermodesulfobacteriota); 19 of 24 orthologous groups of one pathway present.

- CysG, Uroporphyrinogen-III C-methyltransferase (COG0007; EC 2.1.1.107): DESAC_RS09315 (WP_041283902.1, 508 aa)
- CobF, Precorrin-2 methylase (COG2243; EC 2.1.1.130): DESAC_RS11145 (WP_013707176.1, 240 aa)
- CobJ, Precorrin-3B methylase (COG1010; EC 2.1.1.131): DESAC_RS11120 (WP_013707171.1, 255 aa)
- CobM, Precorrin-4 methylase (COG2875; EC 2.1.1.133;EC 2.1.1.271): DESAC_RS00340 (WP_013705081.1, 287 aa), DESAC_RS06115 (WP_013706202.1, 313 aa), DESAC_RS06155 (WP_013706211.1, 313 aa), DESAC_RS07980 (WP_013706566.1, 317 aa), DESAC_RS08740 (WP_013706704.1, 295 aa), DESAC_RS11130 (WP_013707173.1, 259 aa)
- CobL, Precorrin-6B methylase 1 (COG2241; EC 2.1.1.132): DESAC_RS11135 (WP_013707174.1, 414 aa)
- CobL, Precorrin-6B methylase 2 (COG2242; EC 2.1.1.132): DESAC_RS11135 (WP_013707174.1, 414 aa)
- CobH, Precorrin-8X methylmutase CbiC/CobH (COG2082; EC 5.4.99.61): DESAC_RS11150 (WP_013707177.1, 212 aa)
- CobB, Cobyrinic acid a,c-diamide synthase (COG1797; EC 6.3.5.9;EC6.3.5.11): DESAC_RS08055 (WP_013706579.1, 489 aa), DESAC_RS11155 (WP_013707178.1, 473 aa)
- CobN, Cobalamin biosynthesis protein CobN, Mg-chelatase (COG1429; EC 6.6.1.2): DESAC_RS01690 (WP_013705350.1, 1399 aa), DESAC_RS11095 (WP_013707166.1, 1360 aa), DESAC_RS12475 (WP_013707435.1, 1308 aa)
- BtuR, ATP:corrinoid adenosyltransferase (COG2109; EC 2.5.1.17): DESAC_RS02375 (WP_083800174.1, 202 aa)
- CobQ, Cobyric acid synthase (COG1492; EC 6.3.5.10): DESAC_RS08050 (WP_013706578.1, 505 aa)
- CbiB, Cobalamin biosynthesis protein CobD/CbiB (COG1270; EC 6.3.1.10): DESAC_RS04205 (WP_013705836.1, 314 aa)
- CobU, Adenosyl cobinamide kinase/adenosyl cobinamide phosphate guanylyltransferase (COG2087; EC 2.7.7.62;EC 2.7.1.156): DESAC_RS02370 (WP_013705475.1, 182 aa)
- CobS, Cobalamin synthase CobS (adenosylcobinamide-GDP ribazoletransferase) (COG0368; EC 2.7.8.26): DESAC_RS02360 (WP_013705473.1, 246 aa)
- CbiK, Cobalamin biosynthesis protein CbiK, Co2+ chelatase (COG4822; EC 4.99.1.3): DESAC_RS11160 (WP_013707179.1, 282 aa)
- CbiG, Cobalt-precorrin 5A hydrolase (COG2073; EC 3.7.1.12): DESAC_RS11125 (WP_013707172.1, 357 aa)
- CbiD, Cobalt-precorrin-5B methyltransferase (COG1903; EC 2.1.1.195): DESAC_RS11140 (WP_013707175.1, 385 aa)
- CobT, NaMN:DMB phosphoribosyltransferase (COG2038; EC 2.4.2.21): DESAC_RS02365 (WP_013705474.1, 354 aa)
- CbiZ, Adenosylcobinamide hydrolase (COG1865; EC 3.5.1.90): DESAC_RS02915 (WP_013705587.1, 687 aa)
Not found in this genome: CobK (COG2099), CobT2 (COG4547), PduO (COG2096), CobY (COG2266), SirB (COG2138)

Pathway or system: Cobalamine/B12 biosynthesis.
